Carbamoyl phosphate degradation in Levilactobacillus namurensis DSM 19117

Class: Metabolic intermediate metabolism. Proteins placed by automatic annotation (unreviewed entries).

Sub-pathway: CO(2) and NH(3) from carbamoyl phosphate
Step 1 of 1: carbamate kinase (EC 2.7.2.2). Genes: FD30_GL001793 (A0A0R1JWY9), FD30_GL001800 (A0A0R1K539), FD30_GL001077 (A0A0R1KAN6)
  hydrogencarbonate + NH4(+) + ATP = carbamoyl phosphate + ADP + H2O + H(+) [RHEA:10152]
